MapMan bin: Lipid metabolism > fatty acid biosynthesis > acetyl-CoA carboxylation > polymeric acetyl-CoA carboxylase complex > BC-BCCP-BADC subcomplex
Species: Trifolium pratense
Database: MapMan bin assignment (PLAZA 5.0)
Identifier: 5.1.3.2.3
Parent bin: Lipid metabolism > fatty acid biosynthesis > acetyl-CoA carboxylation > polymeric acetyl-CoA carboxylase complex
Child terms with annotated genes: Lipid metabolism > fatty acid biosynthesis > acetyl-CoA carboxylation > polymeric acetyl-CoA carboxylase complex > BC-BCCP-BADC subcomplex > biotin carboxylase subunit (BC) (1); Lipid metabolism > fatty acid biosynthesis > acetyl-CoA carboxylation > polymeric acetyl-CoA carboxylase complex > BC-BCCP-BADC subcomplex > biotin carboxyl carrier subunit (BCCP) (3); Lipid metabolism > fatty acid biosynthesis > acetyl-CoA carboxylation > polymeric acetyl-CoA carboxylase complex > BC-BCCP-BADC subcomplex > regulatory subunit (BADC) (2)

Lipid metabolism > fatty acid biosynthesis > acetyl-CoA carboxylation > polymeric acetyl-CoA carboxylase complex > BC-BCCP-BADC subcomplex > biotin carboxylase subunit (BC) (1):
TPR.G25471

Lipid metabolism > fatty acid biosynthesis > acetyl-CoA carboxylation > polymeric acetyl-CoA carboxylase complex > BC-BCCP-BADC subcomplex > biotin carboxyl carrier subunit (BCCP) (3):
TPR.G33459, TPR.G33900, TPR.G10001

Lipid metabolism > fatty acid biosynthesis > acetyl-CoA carboxylation > polymeric acetyl-CoA carboxylase complex > BC-BCCP-BADC subcomplex > regulatory subunit (BADC) (2):
- TPR.G30430
- TPR.G37203
